# Cell wall organisation > lignin > monolignol biosynthesis > cinnamyl-alcohol dehydrogenase

Organism: Spirodela polyrhiza
Source: MapMan bin assignment (MapMan store resource 545)

Genes assigned to this bin (1):
- spipo12g0004300

Identifier: 21.6.1.8
Parent bin: Cell wall organisation > lignin > monolignol biosynthesis
